Organism: Aspergillus piperis CBS 112811. Proteins placed by automatic annotation (unreviewed entries).

Sub-pathway: xanthine from guanine
Step 1 of 1: guanine deaminase (EC 3.5.4.3). Genes: BO85DRAFT_481553 (A0A8G1QSW7), BO85DRAFT_372069 (A0A8G1R1E5)
  guanine + H2O + H(+) = xanthine + NH4(+) [RHEA:14665]

Pathway: guanine degradation (purine metabolism) in Aspergillus piperis CBS 112811.
